L-threonine degradation via oxydo-reductase pathway in Photorhabdus hindustanensis

Class: Amino-acid degradation. Proteins placed by automatic annotation (unreviewed entries).

Sub-pathway: glycine from L-threonine
Step 1 of 2: L-threonine 3-dehydrogenase (EC 1.1.1.103). Genes: tdh (C6H66_02570, A0A0A0CRQ1)
  L-threonine + NAD(+) = (2S)-2-amino-3-oxobutanoate + NADH + H(+) [RHEA:13161]
Step 2 of 2: glycine C-acetyltransferase (EC 2.3.1.29). Genes: kbl (C6H66_02575, A0A2S8Q8C3)
  glycine + acetyl-CoA = (2S)-2-amino-3-oxobutanoate + CoA [RHEA:20736]
